Glycerophospholipid metabolism in secondary endosymbiont of Heteropsylla cubana

Class: Membrane lipid metabolism. Proteins placed by automatic annotation (unreviewed entries).

Member: glycerol-3-phosphate dehydrogenase [NAD(P)(+)] (EC 1.1.1.94); glycerol-3-phosphate dehydrogenase (NAD(+)) (EC 1.1.1.8). Genes: gpsA (A35E_00084, J3VTT0)
  sn-glycerol 3-phosphate + NAD(+) = dihydroxyacetone phosphate + NADH + H(+) [RHEA:11092]
  sn-glycerol 3-phosphate + NADP(+) = dihydroxyacetone phosphate + NADPH + H(+) [RHEA:11096]
